EMBL GEMs Psychroserpens burtonensis DSM 12212: Transport
Organism: Psychroserpens burtonensis DSM 12212
43 reactions and 27 genes.
The model file names no subsystems; reactions are grouped by the subsystem or pathway that their identifiers have in BiGG, VMH, KEGG or MetaCyc, so a group may be only a fragment of its pathway.

reaction | equation | compartment | EC | gene rule | PMID
Adenosine transport in via proton symport | Adenosine [extracellular space] + H+ [extracellular space] → Adenosine [cytosol] + H+ [cytosol] | several | - | WP_028871604.1 | -
Cadmium transport out via ABC system | ATP [cytosol] + Cadmium [cytosol] + H2O [cytosol] → ADP [cytosol] + H+ [cytosol] + Phosphate [cytosol] + Cadmium [extracellular space] | several | 3.6.3.46 | WP_028872179.1 | -
Cadminum transport out via antiport | Cadmium [cytosol] + H+ [extracellular space] + Potassium [extracellular space] → H+ [cytosol] + Potassium [cytosol] + Cadmium [extracellular space] | several | - | WP_028870543.1 | -
Citrate transport in via Ni complex | Citrate [extracellular space] + H+ [extracellular space] + Nickel [extracellular space] → Citrate [cytosol] + H+ [cytosol] + Nickel [cytosol] | several | - | - | -
Cobalt (Co+2) transport via diffusion (extracellular to cytoplasm) | Co2+ [cytosol] ⇌ Co2+ [extracellular space] | several | - | WP_028870942.1 | -
Cytosine transport in via proton symport | Cytosine [extracellular space] + H+ [extracellular space] → Cytosine [cytosol] + H+ [cytosol] | several | - | WP_028870891.1 | -
Copper export via ATPase | ATP [cytosol] + Cu2+ [cytosol] + H2O [cytosol] → ADP [cytosol] + H+ [cytosol] + Phosphate [cytosol] + Cu2+ [extracellular space] | several | 3.6.3.4 | WP_028872650.1 | -
Cytidine transport in via proton symport | Cytidine [extracellular space] + H+ [extracellular space] → Cytidine [cytosol] + H+ [cytosol] | several | - | WP_028871604.1 | -
D-alanine transport via proton symport | D-Alanine [extracellular space] + H+ [extracellular space] ⇌ D-Alanine [cytosol] + H+ [cytosol] | several | - | WP_028873534.1 | -
Dodecanoate transport via proton symport | Dodecanoate (n-C12:0) [periplasm] + H+ [periplasm] → Dodecanoate (n-C12:0) [cytosol] + H+ [cytosol] | several | - | WP_028871256.1 | -
D-serine transport via proton symport | H+ [extracellular space] + D-Serine [extracellular space] ⇌ H+ [cytosol] + D-Serine [cytosol] | several | - | WP_028873534.1 | -
Iron (II) transport via ABC system | ATP [cytosol] + H2O [cytosol] + Fe2+ [extracellular space] → ADP [cytosol] + Fe2+ [cytosol] + H+ [cytosol] + Phosphate [cytosol] | several | - | WP_028870689.1 or WP_028872886.1 | -
D galactose transport in via proton symport | D-Galactose [extracellular space] + H+ [extracellular space] → D-Galactose [cytosol] + H+ [cytosol] | several | - | WP_028871700.1 | -
Galactitol transport via PEP:Pyr PTS | Phosphoenolpyruvate [cytosol] + Galactitol [extracellular space] → Galactitol 1-phosphate [cytosol] + Pyruvate [cytosol] | several | - | - | -
D-glucuronate transport via proton symport, reversible | D-Glucuronate [extracellular space] + H+ [extracellular space] ⇌ D-Glucuronate [cytosol] + H+ [cytosol] | several | - | - | -
L glutamate transport via proton symport  reversible | L-Glutamate [extracellular space] + H+ [extracellular space] ⇌ L-Glutamate [cytosol] + H+ [cytosol] | several | - | WP_028871337.1 or WP_028872180.1 | -
Na+/glutamate symport | L-Glutamate [extracellular space] + Sodium [extracellular space] → L-Glutamate [cytosol] + Sodium [cytosol] | several | - | WP_028872180.1 | -
Glycerol 3 phosphate transport in via proton symport | Glycerol 3-phosphate [extracellular space] + H+ [extracellular space] → Glycerol 3-phosphate [cytosol] + H+ [cytosol] | several | - | WP_028871084.1 | -
Hexadecanoate transport via proton symport | H+ [periplasm] + Hexadecanoate (n-C16:0) [periplasm] → H+ [cytosol] + Hexadecanoate (n-C16:0) [cytosol] | several | - | WP_037051712.1 | -
L isoleucine reversible transport via proton symport | H+ [extracellular space] + L-Isoleucine [extracellular space] ⇌ H+ [cytosol] + L-Isoleucine [cytosol] | several | - | WP_028871917.1 | -
Inositol transport in via proton symport | H+ [extracellular space] + Myo-Inositol [extracellular space] ⇌ H+ [cytosol] + Myo-Inositol [cytosol] | several | - | - | -
Potassium transport via uniport (facilitated diffusion) | Potassium [extracellular space] → Potassium [cytosol] | several | - | WP_028871830.1 | -
L leucine reversible transport via proton symport | H+ [extracellular space] + L-Leucine [extracellular space] ⇌ H+ [cytosol] + L-Leucine [cytosol] | several | - | WP_028871917.1 | -
L lysine transport out via proton antiport reversible | L-Lysine [cytosol] + H+ [extracellular space] → H+ [cytosol] + L-Lysine [extracellular space] | several | - | WP_028872044.1 | -
Malate HNa lactate antiporter | L-Lactate [cytosol] + Sodium [cytosol] + 2 H+ [extracellular space] + L-Malate [extracellular space] → 2 H+ [cytosol] + L-Malate [cytosol] + L-Lactate [extracellular space] + Sodium [extracellular space] | several | - | WP_028871783.1 | -
Mannotetraose transport via ABC transporter | ATP [cytosol] + H2O [cytosol] + Mannotetraose [extracellular space] → ADP [cytosol] + H+ [cytosol] + Phosphate [cytosol] + Mannotetraose [cytosol] | several | - | - | -
Magnesium transport in/out via permease (no H+) | Magnesium [extracellular space] → Magnesium [cytosol] | several | - | WP_028870942.1 or WP_028872305.1 | -
Manganese transport via ABC system | ATP [cytosol] + H2O [cytosol] + Mn2+ [extracellular space] → ADP [cytosol] + H+ [cytosol] + Mn2+ [cytosol] + Phosphate [cytosol] | several | 3.6.3.35 | WP_028870693.1 and WP_028870694.1 and WP_028870695.1 and WP_028870696.1 | -
Manganese transport in via proton symport | H+ [extracellular space] + Mn2+ [extracellular space] → H+ [cytosol] + Mn2+ [cytosol] | several | - | WP_028871748.1 | -
Ammonia ireversible transport (periplasm) | H+ [periplasm] + Ammonium [periplasm] → H+ [cytosol] + Ammonium [cytosol] | several | - | WP_028871479.1 | -
Nitrite transport in via proton symport, reversible | H+ [extracellular space] + Nitrite [extracellular space] ⇌ H+ [cytosol] + Nitrite [cytosol] | several | - | - | -
O-antigen unit (O5) translocase | H+ [periplasm] + Undecaprenyl diphosphate galactose-rhamnose-mannose-abequose-acetyl [cytosol] → H+ [cytosol] + Undecaprenyl diphosphate galactose-rhamnose-mannose-abequose-acetyl [periplasm] | several | - | - | -
O-antigen unit (O5) translocase | Undecaprenyl diphosphate galactose-rhamnose-mannose-abequose-acetyl [periplasm] → Undecaprenyl diphosphate galactose-rhamnose-mannose-abequose-acetyl [extracellular space] | several | - | - | -
Octadecenoate transport via proton symport | H+ [periplasm] + Octadecenoate (n-C18:1) [periplasm] → H+ [cytosol] + Octadecenoate (n-C18:1) [cytosol] | several | - | - | -
Sulfate transport in via proton symport | H+ [extracellular space] + Sulfate [extracellular space] → H+ [cytosol] + Sulfate [cytosol] | several | - | WP_028871520.1 | -
Sulfur diffusion | Sulfur [extracellular space] ⇌ Sulfur [cytosol] | several | - | none (spontaneous) | -
Thymidine transport in via proton symport | H+ [extracellular space] + Thymidine [extracellular space] → H+ [cytosol] + Thymidine [cytosol] | several | - | WP_028871604.1 | -
Thymine transport inout via proton symport | H+ [extracellular space] + Thymine [extracellular space] ⇌ H+ [cytosol] + Thymine [cytosol] | several | - | - | -
Tetradecanoate transport via proton symport | H+ [periplasm] + Tetradecanoate (n-C14:0) [periplasm] → H+ [cytosol] + Tetradecanoate (n-C14:0) [cytosol] | several | - | WP_028871256.1 | -
Urate permease | H+ [extracellular space] + Urate [extracellular space] ⇌ H+ [cytosol] + Urate [cytosol] | several | - | - | -
L valine reversible transport via proton symport | H+ [extracellular space] + L-Valine [extracellular space] ⇌ H+ [cytosol] + L-Valine [cytosol] | several | - | WP_028871917.1 | -
Citrate transport in via Zn complex | Citrate [extracellular space] + H+ [extracellular space] + Zinc [extracellular space] → Citrate [cytosol] + H+ [cytosol] + Zinc [cytosol] | several | - | - | -
Zinc transport out via antiport | Zinc [cytosol] + H+ [extracellular space] + Potassium [extracellular space] → H+ [cytosol] + Potassium [cytosol] + Zinc [extracellular space] | several | - | WP_028870543.1 | -